Organism: Trinickia terrae. Proteins placed by automatic annotation (unreviewed entries).

Sub-pathway: L-kynurenine from L-tryptophan
Step 1 of 2: tryptophan 2,3-dioxygenase (EC 1.13.11.11). Genes: kynA (FAZ69_24590, A0A4U1HPC4)
  L-tryptophan + O2 = N-formyl-L-kynurenine [RHEA:24536]
Step 2 of 2: arylformamidase (EC 3.5.1.9). Genes: kynB (FAZ69_24600, A0A4U1HNG5)
  N-formyl-L-kynurenine + H2O = L-kynurenine + formate + H(+) [RHEA:13009]

Pathway: L-tryptophan degradation via kynurenine pathway (amino-acid degradation) in Trinickia terrae.
